5-methoxycarbonylmethyl-2-thiouridine-tRNA biosynthesis in Colletotrichum simmondsii

Class: tRNA modification. Proteins placed by automatic annotation (unreviewed entries).

Member: molybdopterin synthase sulfurtransferase (EC 2.8.1.11); molybdopterin-synthase adenylyltransferase (EC 2.7.7.80). Genes: uba4 (CSIM01_07681, A0A135TZS3)
  [molybdopterin-synthase sulfur-carrier protein]-C-terminal Gly-Gly-AMP + S-sulfanyl-L-cysteinyl-[cysteine desulfurase] + AH2 = [molybdopterin-synthase sulfur-carrier protein]-C-terminal-Gly-aminoethanethioate + L-cysteinyl-[cysteine desulfurase] + A + AMP + 2 H(+) [RHEA:48612]
  [molybdopterin-synthase sulfur-carrier protein]-C-terminal Gly-Gly + ATP + H(+) = [molybdopterin-synthase sulfur-carrier protein]-C-terminal Gly-Gly-AMP + diphosphate [RHEA:43616]
Other members. Genes: CSIM01_12956 (A0A135RQJ8), NCS2 (CSIM01_07932, A0A135S5R5), CSIM01_11864 (A0A135TB60), NCS6 (CSIM01_06867, A0A135TFA4), CSIM01_10041 (A0A135TKT0), CSIM01_10546 (A0A135TP39), URM1 (CSIM01_10547, A0A135TPB1)
